# Aminoacyl-tRNA biosynthesis - Mercenaria mercenaria (northern quahog)
KEGG pathway mmer00970
Organism: Mercenaria mercenaria (northern quahog) (Eukaryotes > Animals > other Protostomes > Mollusks)
The steps and any description are KEGG's general ones. This genome's genes are matched to them by orthology.
Class: Genetic Information Processing > Translation

Reactions:
L-Tyrosine => L-Tyrosyl-tRNA(Tyr). ATP + L-Tyrosine + tRNA(Tyr) <=> AMP + Diphosphate + L-Tyrosyl-tRNA(Tyr) (R02918, EC 6.1.1.1). Catalysed by tyrosyl-tRNA synthetase: 123551427, 123563592.
L-Alanine => L-Alanyl-tRNA. ATP + L-Alanine + tRNA(Ala) <=> AMP + Diphosphate + L-Alanyl-tRNA (R03038, EC 6.1.1.7). Catalysed by alanyl-tRNA synthetase: 123548805, 123554741.
L-Arginine => L-Arginyl-tRNA(Arg). ATP + L-Arginine + tRNA(Arg) <=> AMP + Diphosphate + L-Arginyl-tRNA(Arg) (R03646, EC 6.1.1.19). Catalysed by arginyl-tRNA synthetase: 123548486, 123557589.
L-Asparagine => L-Asparaginyl-tRNA(Asn). ATP + L-Asparagine + tRNA(Asn) <=> AMP + Diphosphate + L-Asparaginyl-tRNA(Asn) (R03648, EC 6.1.1.22). Catalysed by asparaginyl-tRNA synthetase: 123548877, 123548878, 123548879, 123548880, 123557401, 123566469.
L-Asparaginyl-tRNA(Asn) => L-Aspartyl-tRNA(Asn). L-Asparaginyl-tRNA(Asn) + L-Glutamate + Orthophosphate + ADP <=> L-Aspartyl-tRNA(Asn) + L-Glutamine + ATP + H2O (R04212, EC 6.3.5.6). Catalysed by aspartyl-tRNA(Asn)/glutamyl-tRNA(Gln) amidotransferase subunit A: 123552474; aspartyl-tRNA(Asn)/glutamyl-tRNA(Gln) amidotransferase subunit B: 123529424; aspartyl-tRNA(Asn)/glutamyl-tRNA(Gln) amidotransferase subunit C: 123529915.
L-Cysteine => L-Cysteinyl-tRNA(Cys). ATP + L-Cysteine + tRNA(Cys) <=> AMP + Diphosphate + L-Cysteinyl-tRNA(Cys) (R03650, EC 6.1.1.16). Catalysed by cysteinyl-tRNA synthetase: 123537502, 123557483.
L-Glutamine => Glutaminyl-tRNA. ATP + L-Glutamine + tRNA(Gln) <=> AMP + Diphosphate + Glutaminyl-tRNA (R03652, EC 6.1.1.18). Catalysed by glutaminyl-tRNA synthetase: 123530014.
Glutaminyl-tRNA => L-Glutamyl-tRNA(Gln). Glutaminyl-tRNA + L-Glutamate + Orthophosphate + ADP <=> L-Glutamyl-tRNA(Gln) + L-Glutamine + ATP + H2O (R03905, EC 6.3.5.7). Catalysed by aspartyl-tRNA(Asn)/glutamyl-tRNA(Gln) amidotransferase subunit A: 123552474; aspartyl-tRNA(Asn)/glutamyl-tRNA(Gln) amidotransferase subunit B: 123529424; aspartyl-tRNA(Asn)/glutamyl-tRNA(Gln) amidotransferase subunit C: 123529915.
Glycine => Glycyl-tRNA(Gly). ATP + Glycine + tRNA(Gly) <=> AMP + Diphosphate + Glycyl-tRNA(Gly) (R03654, EC 6.1.1.14). Catalysed by glycyl-tRNA synthetase: 123530717.
L-Histidine => L-Histidyl-tRNA(His). ATP + L-Histidine + tRNA(His) <=> AMP + Diphosphate + L-Histidyl-tRNA(His) (R03655, EC 6.1.1.21). Catalysed by histidyl-tRNA synthetase: 123557045.
L-Isoleucine => L-Isoleucyl-tRNA(Ile). ATP + L-Isoleucine + tRNA(Ile) <=> AMP + Diphosphate + L-Isoleucyl-tRNA(Ile) (R03656, EC 6.1.1.5). Catalysed by isoleucyl-tRNA synthetase: 123528979, 123563920.
L-Leucine => L-Leucyl-tRNA. ATP + L-Leucine + tRNA(Leu) <=> AMP + Diphosphate + L-Leucyl-tRNA (R03657, EC 6.1.1.4). Catalysed by leucyl-tRNA synthetase: 123550460, 123556843.
L-Lysine => L-Lysyl-tRNA. ATP + L-Lysine + tRNA(Lys) <=> AMP + Diphosphate + L-Lysyl-tRNA (R03658, EC 6.1.1.6). Catalysed by lysyl-tRNA synthetase, class II: 123548349.
L-Methionine => L-Methionyl-tRNA. ATP + L-Methionine + tRNA(Met) <=> AMP + Diphosphate + L-Methionyl-tRNA (R03659, EC 6.1.1.10). Catalysed by methionyl-tRNA synthetase: 123549458, 123552890.
L-Methionyl-tRNA + 10-Formyltetrahydrofolate <=> Tetrahydrofolate + N-Formylmethionyl-tRNA (R03940, EC 2.1.2.9). Catalysed by methionyl-tRNA formyltransferase: 123538200.
L-Phenylalanine => L-Phenylalanyl-tRNA(Phe). ATP + L-Phenylalanine + tRNA(Phe) <=> AMP + Diphosphate + L-Phenylalanyl-tRNA(Phe) (R03660, EC 6.1.1.20). Catalysed by phenylalanyl-tRNA synthetase alpha chain: 123524690, 123549133; phenylalanyl-tRNA synthetase beta chain: 123526272, 123528073.
L-Proline => L-Prolyl-tRNA(Pro). ATP + L-Proline + tRNA(Pro) <=> AMP + Diphosphate + L-Prolyl-tRNA(Pro) (R03661, EC 6.1.1.15). Catalysed by prolyl-tRNA synthetase: 123523970; bifunctional glutamyl/prolyl-tRNA synthetase: 123526771.
L-Serine => L-Seryl-tRNA(Ser). ATP + L-Serine + tRNA(Ser) <=> AMP + Diphosphate + L-Seryl-tRNA(Ser) (R03662, EC 6.1.1.11). Catalysed by seryl-tRNA synthetase: 123527552, 123528893, 123534153.
L-Threonine => L-Threonyl-tRNA(Thr). ATP + L-Threonine + tRNA(Thr) <=> AMP + Diphosphate + L-Threonyl-tRNA(Thr) (R03663, EC 6.1.1.3). Catalysed by threonyl-tRNA synthetase: 123566291.
L-Tryptophan => L-Tryptophanyl-tRNA(Trp). ATP + L-Tryptophan + tRNA(Trp) <=> AMP + Diphosphate + L-Tryptophanyl-tRNA(Trp) (R03664, EC 6.1.1.2). Catalysed by tryptophanyl-tRNA synthetase: 123524147, 123544362, 123544751, 123544824, 123544840, 123544841, 123544842, 123544847, 123552158.
L-Valine => L-Valyl-tRNA(Val). ATP + L-Valine + tRNA(Val) <=> AMP + Diphosphate + L-Valyl-tRNA(Val) (R03665, EC 6.1.1.9). Catalysed by valyl-tRNA synthetase: 123525374, 123552291.
L-Aspartate => L-Aspartyl-tRNA(Asp). tRNA(Asp) + L-Aspartate + ATP <=> L-Aspartyl-tRNA(Asp) + Diphosphate + AMP (R05577, EC 6.1.1.12). Catalysed by aspartyl-tRNA synthetase: 123533456; aspartyl-tRNA synthetase: 123560111.
L-Glutamate => L-Glutamyl-tRNA(Glu). tRNA(Glu) + L-Glutamate + ATP <=> L-Glutamyl-tRNA(Glu) + Diphosphate + AMP (R05578, EC 6.1.1.17). Catalysed by glutamyl-tRNA synthetase: 123554132; bifunctional glutamyl/prolyl-tRNA synthetase: 123526771.
L-Serine => L-Seryl-tRNA(Sec). ATP + L-Serine + tRNA(Sec) <=> AMP + Diphosphate + L-Seryl-tRNA(Sec) (R08218, EC 6.1.1.11). Catalysed by seryl-tRNA synthetase: 123527552, 123528893, 123534153.
L-Seryl-tRNA(Sec) => O-Phosphoseryl-tRNA(Sec). L-Seryl-tRNA(Sec) + ATP <=> O-Phosphoseryl-tRNA(Sec) + ADP (R08223, EC 2.7.1.164). Catalysed by O-phosphoseryl-tRNA(Sec) kinase: 123546552.
O-Phosphoseryl-tRNA(Sec) => L-Selenocysteinyl-tRNA(Sec). O-Phosphoseryl-tRNA(Sec) + Selenophosphoric acid + H2O <=> L-Selenocysteinyl-tRNA(Sec) + 2 Orthophosphate (R08224, EC 2.9.1.2). Catalysed by O-phospho-L-seryl-tRNASec:L-selenocysteinyl-tRNA synthase: 123547356.

Other genes on the map:
trnI(gat) (55289768): tRNA Ile [K14227]
trnP(tgg) (55289769): tRNA Pro [K14232]
